A KEGG organism pathway
Organism: Methanocorpusculum labreanum (Prokaryotes > Archaea > Methanobacteriota > Methanocorpusculum)
The steps and any description are KEGG's general ones. This genome's genes are matched to them by orthology.

Reactions
  Biotin => Biotinyl-5'-AMP. ATP + Biotin <=> Diphosphate + Biotinyl-5'-AMP (R01074, EC 6.3.4.15). Catalysed by BirA family transcriptional regulator, biotin operon repressor / biotin---[acetyl-CoA-carboxylase] ligase: Mlab_0054, Mlab_0131.
  Biotinyl-5'-AMP => Holo-[carboxylase]. Biotinyl-5'-AMP + Apo-[carboxylase] <=> AMP + Holo-[carboxylase] (R05145, EC 6.3.4.15). Catalysed by BirA family transcriptional regulator, biotin operon repressor / biotin---[acetyl-CoA-carboxylase] ligase: Mlab_0054, Mlab_0131.

This pathway is Biotin metabolism - Methanocorpusculum labreanum.
KEGG pathway mla00780
Class: Metabolism > Metabolism of cofactors and vitamins

Biotin (vitamin H or vitamin B7) is the essential cofactor of biotin-dependent carboxylases, such as pyruvate carboxylase and acetyl-CoA carboxylase. Mammals cannot synthesize biotin, while in bacteria, fungi, and plants it is synthesized from pimelate thioester through different pathways. In E. coli and many organisms, pimelate thioester is derived from malonyl-ACP. The pathway starts with the methylation to malonyl-ACP methyl ester, followed by the fatty acid chain elongation cycle to form pimeloyl-ACP methyl ester, which is then demethylated to form pimeloyl-ACP. Pimeloyl-ACP is converted to biotin through the final four steps in the biotin bicyclic ring assembly, which are conserved among biotin-producing organisms. In B. subtilis, biotin is derived from pimeloyl-ACP formed by oxidative cleavage of long-chain acyl-ACPs. Some bacteria synthesize biotin from pimeloyl-CoA derived from pimelate. Biotin is covalently attached to biotin-dependent carboxylase by biotin protein ligase, also known as holocarboxylase synthase in mammals, to form an active holocarboxylase. After degradation of the biotinylated carboxylase into biocytin, it is further degraded by biotinidase to release free biotin, which is recycled in holocarboxylase synthesis. Biotin is catabolized by beta-oxidation of the valeric acid side chain or oxidation of sulfur in the heterocyclic ring.
